Pentose phosphate pathway - Paenibacillus elgii
KEGG pathway pelg00030
Organism: Paenibacillus elgii (Prokaryotes > Bacteria > Bacilli > Paenibacillus)
Projected from a reference pathway through KEGG orthologs, so not all of it need apply to this organism.
Only part of this genome's gene assignments is listed here.
Class: Metabolism > Carbohydrate metabolism

The pentose phosphate pathway is a process of glucose turnover that produces NADPH as reducing equivalents and pentoses as essential parts of nucleotides. There are two different phases in the pathway. One is irreversible oxidative phase in which glucose-6P is converted to ribulose-5P by oxidative decarboxylation, and NADPH is generated. The other is reversible non-oxidative phase in which phosphorylated sugars are interconverted to generate xylulose-5P, ribulose-5P, and ribose-5P. Phosphoribosyl pyrophosphate (PRPP) formed from ribose-5P is an activated compound used in the biosynthesis of histidine and purine/pyrimidine nucleotides. This pathway map also shows the Entner-Doudoroff pathway where 6-P-gluconate is dehydrated and then cleaved into pyruvate and glyceraldehyde-3P.

## Pentose phosphate pathway, non-oxidative phase, fructose-6P => ribose-5P (module M00007, complete in this genome)
Step 1: D-Fructose 6-phosphate + D-Glyceraldehyde 3-phosphate <=> D-Erythrose 4-phosphate + D-Xylulose 5-phosphate (R01067, EC 2.2.1.1). Catalysed by transketolase: tkt (ACJ7K1_28345).
Step 2: D-Erythrose 4-phosphate + D-Fructose 6-phosphate <=> Sedoheptulose 7-phosphate + D-Glyceraldehyde 3-phosphate. Sedoheptulose 7-phosphate + D-Glyceraldehyde 3-phosphate <=> D-Erythrose 4-phosphate + D-Fructose 6-phosphate (R08575, EC 2.2.1.2). Catalysed by transaldolase: fsa (ACJ7K1_09725).
Step 3: Sedoheptulose 7-phosphate + D-Glyceraldehyde 3-phosphate <=> D-Ribose 5-phosphate + D-Xylulose 5-phosphate (R01641, EC 2.2.1.1). Catalysed by transketolase: tkt.
Step 4: D-Xylulose 5-phosphate <=> D-Ribulose 5-phosphate. D-Ribulose 5-phosphate <=> D-Xylulose 5-phosphate (R01529, EC 5.1.3.1). Catalysed by ribulose-phosphate 3-epimerase: rpe (ACJ7K1_19305).
Step 5: D-Ribulose 5-phosphate <=> D-Ribose 5-phosphate. D-Ribose 5-phosphate <=> D-Ribulose 5-phosphate (R01056, EC 5.3.1.6). Catalysed by ribose 5-phosphate isomerase A: rpiA (ACJ7K1_34765); ribose 5-phosphate isomerase B: rpiB (ACJ7K1_33130).

## Pentose phosphate pathway (Pentose phosphate cycle) (module M00004, partly present)
Step 1: beta-D-Glucose 6-phosphate => D-Glucono-1,5-lactone 6-phosphate. beta-D-Glucose 6-phosphate + NADP+ <=> D-Glucono-1,5-lactone 6-phosphate + NADPH + H+ (R02736, EC 1.1.1.363, 1.1.1.49). Catalysed by glucose-6-phosphate 1-dehydrogenase: zwf (ACJ7K1_26065). Alternatively: beta-D-Glucose 6-phosphate + NAD+ <=> D-Glucono-1,5-lactone 6-phosphate + NADH + H+ (R10907, EC 1.1.1.363). Catalysed by glucose-6-phosphate 1-dehydrogenase: zwf.
Step 2: D-Glucono-1,5-lactone 6-phosphate => 6-Phospho-D-gluconate. Reaction R02035.
Step 3: 6-Phospho-D-gluconate => D-Ribulose 5-phosphate. 6-Phospho-D-gluconate + NADP+ <=> D-Ribulose 5-phosphate + CO2 + NADPH + H+ (R01528, EC 1.1.1.44). Catalysed by 6-phosphogluconate dehydrogenase: gndA (ACJ7K1_19640), gnd (ACJ7K1_20750). Alternatively: 6-Phospho-D-gluconate + NAD+ <=> D-Ribulose 5-phosphate + CO2 + NADH + H+ (R10221, EC 1.1.1.343). Catalysed by 6-phosphogluconate dehydrogenase: gndA, gnd.
Step 4: D-Ribulose 5-phosphate <=> D-Xylulose 5-phosphate. Reaction R01529 (rpe), as in step 4 of module M00007.
Step 5: From the product of step 3: D-Ribulose 5-phosphate <=> D-Ribose 5-phosphate. Reaction R01056 (rpiA, rpiB), as in step 5 of module M00007.
Step 6: D-Ribose 5-phosphate + D-Xylulose 5-phosphate <=> Sedoheptulose 7-phosphate + D-Glyceraldehyde 3-phosphate. Reaction R01641 (tkt), as in step 3 of module M00007.
Step 7: Sedoheptulose 7-phosphate + D-Glyceraldehyde 3-phosphate <=> D-Erythrose 4-phosphate + D-Fructose 6-phosphate. Reaction R08575 (fsa), as in step 2 of module M00007.
Step 8: D-Erythrose 4-phosphate + D-Xylulose 5-phosphate <=> D-Fructose 6-phosphate + D-Glyceraldehyde 3-phosphate. Reaction R01067 (tkt), as in step 1 of module M00007.
Step 9: D-Fructose 6-phosphate <=> alpha-D-Glucose 6-phosphate. Reaction R13199.
Step 10: alpha-D-Glucose 6-phosphate <=> beta-D-Glucose 6-phosphate. Reaction R02739.

## Formaldehyde assimilation, ribulose monophosphate pathway (module M00345, partly present)
Step 1: D-Ribulose 5-phosphate + Formaldehyde <=> D-arabino-Hex-3-ulose 6-phosphate. Reaction R05338.
Step 2: D-arabino-Hex-3-ulose 6-phosphate <=> D-Fructose 6-phosphate. Reaction R05339.
Step 3: D-Fructose 6-phosphate => D-Fructose 1,6-bisphosphate. ATP + D-Fructose 6-phosphate <=> ADP + D-Fructose 1,6-bisphosphate (R00756, EC 2.7.1.11). Catalysed by 6-phosphofructokinase 1: pfkA (ACJ7K1_09635), pfkA (ACJ7K1_34785).
Step 4: D-Fructose 1,6-bisphosphate <=> D-Glyceraldehyde 3-phosphate. D-Fructose 1,6-bisphosphate <=> Glycerone phosphate + D-Glyceraldehyde 3-phosphate (R01068, EC 4.1.2.13). Catalysed by fructose-bisphosphate aldolase, class II: fba (ACJ7K1_04420), fba (ACJ7K1_30480).

## Further reactions
2-Dehydro-3-deoxy-6-phospho-D-gluconate <=> D-Glyceraldehyde 3-phosphate + Pyruvate (R05605, EC 4.1.2.14). Catalysed by 2-dehydro-3-deoxyphosphogluconate aldolase / (4S)-4-hydroxy-2-oxoglutarate aldolase: ACJ7K1_28750.
D-Fructose 1,6-bisphosphate => D-Fructose 6-phosphate. D-Fructose 1,6-bisphosphate + H2O <=> D-Fructose 6-phosphate + Orthophosphate (R00762, EC 3.1.3.11). Catalysed by fructose-1,6-bisphosphatase II: glpX (ACJ7K1_26170).
D-Gluconic acid => 6-Phospho-D-gluconate. ATP + D-Gluconic acid <=> ADP + 6-Phospho-D-gluconate (R01737, EC 2.7.1.12). Catalysed by gluconokinase: gntK (ACJ7K1_19650), gntK (ACJ7K1_20735).
D-Ribose <=> D-Ribose 5-phosphate. ATP + D-Ribose <=> ADP + D-Ribose 5-phosphate (R01051, EC 2.7.1.15). Catalysed by ribokinase: rbsK (ACJ7K1_02965), rbsK (ACJ7K1_23090).
alpha-D-Ribose 1-phosphate <=> D-Ribose 5-phosphate (R01057, EC 5.4.2.7). Catalysed by phosphopentomutase: deoB (ACJ7K1_12115).
2-Deoxy-D-ribose 1-phosphate <=> 2-Deoxy-D-ribose 5-phosphate (R02749, EC 5.4.2.7). Catalysed by phosphopentomutase: deoB.
2-Deoxy-D-ribose 5-phosphate <=> D-Glyceraldehyde 3-phosphate. 2-Deoxy-D-ribose 5-phosphate <=> D-Glyceraldehyde 3-phosphate + Acetaldehyde (R01066, EC 4.1.2.4). Catalysed by deoxyribose-phosphate aldolase: deoC (ACJ7K1_06830).
Deoxyribose <=> 2-Deoxy-D-ribose 5-phosphate. 2-Deoxy-D-ribose 5-phosphate + ADP <=> Deoxyribose + ATP (R02750, EC 2.7.1.15). Catalysed by ribokinase: rbsK.

## Modules complete in this genome
Pentose phosphate pathway, non-oxidative phase, fructose-6P => ribose-5P (M00007)
